# Protein biosynthesis > ribosome biogenesis > small ribosomal subunit (SSU) > SSU proteome

Organism: Oryza sativa ssp. indica
Source: MapMan bin assignment (PLAZA 5.0)

Protein biosynthesis > ribosome biogenesis > small ribosomal subunit (SSU) > SSU proteome > component RPSa (3):
OsR498G0305337000.01, OsR498G0714756800.01, OsR498G0306136300.01

Protein biosynthesis > ribosome biogenesis > small ribosomal subunit (SSU) > SSU proteome > component RPS9 (5):
- OsR498G0305248900.01
- OsR498G0306048900.01
- OsR498G0714296100.01
- OsR498G1120474500.01
- OsR498G1120475100.01

Protein biosynthesis > ribosome biogenesis > small ribosomal subunit (SSU) > SSU proteome > component RPS10 (3):
OsR498G0204085100.01, OsR498G0102745800.01, OsR498G0408585700.01

Protein biosynthesis > ribosome biogenesis > small ribosomal subunit (SSU) > SSU proteome > component RPS11 (6):
- OsR498G0408845600.01
- OsR498G0409269300.01
- OsR498G0409269500.01
- OsR498G0714587400.01
- OsR498G0714587600.01
- OsR498G0815400000.01

Protein biosynthesis > ribosome biogenesis > small ribosomal subunit (SSU) > SSU proteome > component RPS12 (2):
OsR498G0713519100.01, OsR498G0713825000.01

Protein biosynthesis > ribosome biogenesis > small ribosomal subunit (SSU) > SSU proteome > component RPS13 (3):
OsR498G0714612500.01, OsR498G0815079400.01, OsR498G0815079600.01

Protein biosynthesis > ribosome biogenesis > small ribosomal subunit (SSU) > SSU proteome > component RPS14 (3):
- OsR498G0204005600.01
- OsR498G0408530800.01
- OsR498G0203021600.01

Protein biosynthesis > ribosome biogenesis > small ribosomal subunit (SSU) > SSU proteome > component RPS15 (2):
- OsR498G0713641800.01
- OsR498G0307216400.01

Protein biosynthesis > ribosome biogenesis > small ribosomal subunit (SSU) > SSU proteome > component RPS15a (3):
- OsR498G0713727400.01
- OsR498G0203805100.01
- OsR498G0203348200.01

Protein biosynthesis > ribosome biogenesis > small ribosomal subunit (SSU) > SSU proteome > component RPS16 (1):
OsR498G1220861000.01

Protein biosynthesis > ribosome biogenesis > small ribosomal subunit (SSU) > SSU proteome > component RPS17 (2):
OsR498G0305101600.01 OsR498G1018707900.01

Protein biosynthesis > ribosome biogenesis > small ribosomal subunit (SSU) > SSU proteome > component RPS2 (2):
OsR498G0307244300.01, OsR498G0713724300.01

Protein biosynthesis > ribosome biogenesis > small ribosomal subunit (SSU) > SSU proteome > component RPS18 (2):
OsR498G0713605700.01 OsR498G0307196600.01

Protein biosynthesis > ribosome biogenesis > small ribosomal subunit (SSU) > SSU proteome > component RPS19 (2):
- OsR498G0306240900.01
- OsR498G0306241700.01

Protein biosynthesis > ribosome biogenesis > small ribosomal subunit (SSU) > SSU proteome > component RPS20 (2):
- OsR498G0305578300.01
- OsR498G1018250900.01

Protein biosynthesis > ribosome biogenesis > small ribosomal subunit (SSU) > SSU proteome > component RPS23 (2):
- OsR498G0307280400.01
- OsR498G0102279400.01

Protein biosynthesis > ribosome biogenesis > small ribosomal subunit (SSU) > SSU proteome > component RPS24 (3):
OsR498G0101917800.01, OsR498G0203271400.01, OsR498G0612749100.01

Protein biosynthesis > ribosome biogenesis > small ribosomal subunit (SSU) > SSU proteome > component RPS25 (3):
OsR498G0816606100.01, OsR498G0917971200.01, OsR498G1119435300.01

Protein biosynthesis > ribosome biogenesis > small ribosomal subunit (SSU) > SSU proteome > component RPS26 (3):
OsR498G0511044200.01 OsR498G0307270900.01 OsR498G0102236500.01

Protein biosynthesis > ribosome biogenesis > small ribosomal subunit (SSU) > SSU proteome > component RPS27 (3):
OsR498G0203805300.01 OsR498G0408213900.01 OsR498G0408469900.01

Protein biosynthesis > ribosome biogenesis > small ribosomal subunit (SSU) > SSU proteome > component RPS27a (1):
OsR498G0509788100.01

Protein biosynthesis > ribosome biogenesis > small ribosomal subunit (SSU) > SSU proteome > component RPS3 (2):
OsR498G0306434000.01, OsR498G0714736800.01

Protein biosynthesis > ribosome biogenesis > small ribosomal subunit (SSU) > SSU proteome > component RPS28 (2):
OsR498G0305287900.01 OsR498G1018707200.01

Protein biosynthesis > ribosome biogenesis > small ribosomal subunit (SSU) > SSU proteome > component RPS29 (2):
OsR498G1120587100.01, OsR498G1221691900.01

Protein biosynthesis > ribosome biogenesis > small ribosomal subunit (SSU) > SSU proteome > component RPS30 (1):
- OsR498G0204964600.01

Protein biosynthesis > ribosome biogenesis > small ribosomal subunit (SSU) > SSU proteome > associated component RACK1 (2):
- OsR498G0101788300.01
- OsR498G0511303600.01

Protein biosynthesis > ribosome biogenesis > small ribosomal subunit (SSU) > SSU proteome > component RPS3a (3):
OsR498G0203436600.01, OsR498G1221369000.01, OsR498G0305410500.01

Protein biosynthesis > ribosome biogenesis > small ribosomal subunit (SSU) > SSU proteome > component RPS4 (3):
OsR498G0100935300.01, OsR498G0202815400.01, OsR498G0510685100.01

Protein biosynthesis > ribosome biogenesis > small ribosomal subunit (SSU) > SSU proteome > component RPS5 (2):
- OsR498G0100002300.01
- OsR498G1120146800.01

Protein biosynthesis > ribosome biogenesis > small ribosomal subunit (SSU) > SSU proteome > component RPS6 (2):
- OsR498G0306085000.01
- OsR498G0714775300.01

Protein biosynthesis > ribosome biogenesis > small ribosomal subunit (SSU) > SSU proteome > component RPS7 (4):
OsR498G0305754500.01, OsR498G0305754100.01, OsR498G0510586600.01, OsR498G0203579600.01

Protein biosynthesis > ribosome biogenesis > small ribosomal subunit (SSU) > SSU proteome > component RPS8 (2):
- OsR498G0203838500.01
- OsR498G0408225600.01

Identifier: 17.1.3.1
Parent bin: Protein biosynthesis > ribosome biogenesis > small ribosomal subunit (SSU)
Child terms with annotated genes: Protein biosynthesis > ribosome biogenesis > small ribosomal subunit (SSU) > SSU proteome > component RPSa (3); Protein biosynthesis > ribosome biogenesis > small ribosomal subunit (SSU) > SSU proteome > component RPS9 (5); Protein biosynthesis > ribosome biogenesis > small ribosomal subunit (SSU) > SSU proteome > component RPS10 (3); Protein biosynthesis > ribosome biogenesis > small ribosomal subunit (SSU) > SSU proteome > component RPS11 (6); Protein biosynthesis > ribosome biogenesis > small ribosomal subunit (SSU) > SSU proteome > component RPS12 (2); Protein biosynthesis > ribosome biogenesis > small ribosomal subunit (SSU) > SSU proteome > component RPS13 (3); Protein biosynthesis > ribosome biogenesis > small ribosomal subunit (SSU) > SSU proteome > component RPS14 (3); Protein biosynthesis > ribosome biogenesis > small ribosomal subunit (SSU) > SSU proteome > component RPS15 (2); Protein biosynthesis > ribosome biogenesis > small ribosomal subunit (SSU) > SSU proteome > component RPS15a (3); Protein biosynthesis > ribosome biogenesis > small ribosomal subunit (SSU) > SSU proteome > component RPS16 (1); Protein biosynthesis > ribosome biogenesis > small ribosomal subunit (SSU) > SSU proteome > component RPS17 (2); Protein biosynthesis > ribosome biogenesis > small ribosomal subunit (SSU) > SSU proteome > component RPS2 (2); Protein biosynthesis > ribosome biogenesis > small ribosomal subunit (SSU) > SSU proteome > component RPS18 (2); Protein biosynthesis > ribosome biogenesis > small ribosomal subunit (SSU) > SSU proteome > component RPS19 (2); Protein biosynthesis > ribosome biogenesis > small ribosomal subunit (SSU) > SSU proteome > component RPS20 (2); Protein biosynthesis > ribosome biogenesis > small ribosomal subunit (SSU) > SSU proteome > component RPS23 (2); Protein biosynthesis > ribosome biogenesis > small ribosomal subunit (SSU) > SSU proteome > component RPS24 (3); Protein biosynthesis > ribosome biogenesis > small ribosomal subunit (SSU) > SSU proteome > component RPS25 (3); Protein biosynthesis > ribosome biogenesis > small ribosomal subunit (SSU) > SSU proteome > component RPS26 (3); Protein biosynthesis > ribosome biogenesis > small ribosomal subunit (SSU) > SSU proteome > component RPS27 (3); Protein biosynthesis > ribosome biogenesis > small ribosomal subunit (SSU) > SSU proteome > component RPS27a (1); Protein biosynthesis > ribosome biogenesis > small ribosomal subunit (SSU) > SSU proteome > component RPS3 (2); Protein biosynthesis > ribosome biogenesis > small ribosomal subunit (SSU) > SSU proteome > component RPS28 (2); Protein biosynthesis > ribosome biogenesis > small ribosomal subunit (SSU) > SSU proteome > component RPS29 (2); Protein biosynthesis > ribosome biogenesis > small ribosomal subunit (SSU) > SSU proteome > component RPS30 (1); Protein biosynthesis > ribosome biogenesis > small ribosomal subunit (SSU) > SSU proteome > associated component RACK1 (2); Protein biosynthesis > ribosome biogenesis > small ribosomal subunit (SSU) > SSU proteome > component RPS3a (3); Protein biosynthesis > ribosome biogenesis > small ribosomal subunit (SSU) > SSU proteome > component RPS4 (3); Protein biosynthesis > ribosome biogenesis > small ribosomal subunit (SSU) > SSU proteome > component RPS5 (2); Protein biosynthesis > ribosome biogenesis > small ribosomal subunit (SSU) > SSU proteome > component RPS6 (2); Protein biosynthesis > ribosome biogenesis > small ribosomal subunit (SSU) > SSU proteome > component RPS7 (4); Protein biosynthesis > ribosome biogenesis > small ribosomal subunit (SSU) > SSU proteome > component RPS8 (2)
